Adenosylcobalamin biosynthesis in Rhizobium giardinii

Class: Cofactor biosynthesis. Proteins placed by automatic annotation (unreviewed entries).

Sub-pathway: cob(II)yrinate a,c-diamide from precorrin-2 (aerobic route)
Step 9 of 10: hydrogenobyrinic acid a,c-diamide synthase (glutamine-hydrolyzing) (EC 6.3.5.9). Genes: cobB (GGD55_001605, A0A7W8U8Z1)
  hydrogenobyrinate + 2 L-glutamine + 2 ATP + 2 H2O = hydrogenobyrinate a,c-diamide + 2 L-glutamate + 2 ADP + 2 phosphate + 2 H(+) [RHEA:12544]

Sub-pathway: adenosylcobalamin from cob(II)yrinate a,c-diamide
Step 2 of 7: corrinoid adenosyltransferase (EC 2.5.1.17). Genes: GGD55_001609 (A0A7W8U8S9), GGD55_001877 (A0A7W8U9F7)
  2 cob(II)alamin + reduced [electron-transfer flavoprotein] + 2 ATP = 2 adenosylcob(III)alamin + 2 triphosphate + oxidized [electron-transfer flavoprotein] + 3 H(+) [RHEA:28671]
  2 cob(II)yrinate a,c diamide + reduced [electron-transfer flavoprotein] + 2 ATP = 2 adenosylcob(III)yrinate a,c-diamide + 2 triphosphate + oxidized [electron-transfer flavoprotein] + 3 H(+) [RHEA:11528]
Step 5 of 7: adenosylcobinamide-phosphate guanylyltransferase (EC 2.7.7.62); adenosylcobinamide kinase (EC 2.7.1.156). Genes: GGD55_001612 (A0A7W8U8S2)
  adenosylcob(III)inamide phosphate + GTP + H(+) = adenosylcob(III)inamide-GDP + diphosphate [RHEA:22712]
  adenosylcob(III)inamide + GTP = adenosylcob(III)inamide phosphate + GDP + H(+) [RHEA:15765]
  adenosylcob(III)inamide + ATP = adenosylcob(III)inamide phosphate + ADP + H(+) [RHEA:15769]
Step 7 of 7: adenosylcobinamide-GDP ribazoletransferase (EC 2.7.8.26). Genes: cobS (GGD55_001523, A0A7W8UB70)
  alpha-ribazole + adenosylcob(III)inamide-GDP = adenosylcob(III)alamin + GMP + H(+) [RHEA:16049]
  alpha-ribazole 5'-phosphate + adenosylcob(III)inamide-GDP = adenosylcob(III)alamin 5'-phosphate + GMP + H(+) [RHEA:23560]

Not placed at a step:
Member: threonine-phosphate decarboxylase (EC 4.1.1.81). Genes: GGD55_001604 (A0A7W8X7S7)
  O-phospho-L-threonine + H(+) = (R)-1-aminopropan-2-yl phosphate + CO2 [RHEA:11492]
Other members. Genes: GGD55_002165 (A0A7W8U9T4), GGD55_002163 (A0A7W8U9T8), GGD55_002162 (A0A7W8U9Z1), cobQ (GGD55_001613, A0A7W8UBB9), GGD55_002161 (A0A7W8UBH1), GGD55_002164 (A0A7W8UCA4), cobD (GGD55_001603, A0A7W8X672), GGD55_002166 (A0A7W8X8E7)
